Two-component system - Colwellia psychrerythraea
KEGG pathway cps02020
Organism: Colwellia psychrerythraea (Prokaryotes > Bacteria > other Gammaproteobacteria > Colwellia)
The steps and any description are KEGG's general ones. This genome's genes are matched to them by orthology.
Class: Environmental Information Processing > Signal transduction

Interactions and regulation (reference wiring, genes placed by orthology)
  Key: -> activation, -| inhibition, => induced expression, =| repressed expression, --- binding, -+- dissociation, ..> indirect effect, -/- lost interaction, ... state change.
  Orthophosphate is linked to phoR (relation type not given)
  phoR -> phoB (phosphorylation)
  phoB => CPS_1963 [ALP]/CPS_3932 [ALP]/CPS_3933 [ALP]
  Magnesium cation is linked to phoQ (relation type not given)
  phoQ -> phoP (phosphorylation)
  Polymyxin B is linked to phoQ (relation type not given)
  Potassium cation is linked to envZ (relation type not given)
  envZ -> ompR (phosphorylation)
  D-Glucose 6-phosphate is linked to CPS_2969 [uhpC] (relation type not given)
  cpxA -> cpxR (phosphorylation)
  cpxR => degP
  D-Glucose is linked to CPS_2840 [rcsF] (relation type not given)
  csrA => CPS_4117 [barA]
  CPS_4117 [barA] -> CPS_3271 [uvrY] (phosphorylation)
  baeS -> baeR (phosphorylation)
  Trimethylamine N-oxide is linked to torS (relation type not given)
  torS -> torR/CPS_2473 [torR] (phosphorylation)
  torR/CPS_2473 [torR] => torC; torA; torD
  glnD -> CPS_3917 [glnB]
  CPS_3917 [glnB] -> ntrB
  ntrB -> ntrC (phosphorylation)
  ntrC => glnA/CPS_4677 [glnA]
  Nitrogen is linked to ntrB (relation type not given)
  Succinate/(S)-Malate/L-Aspartate is linked to dctB (relation type not given)
  dctB -> dctD (phosphorylation)
  rpoN => CPS_4444 [pilA]
  CPS_4270 [glrK] -> the complex of CPS_4272 [glrR] + rpoN (phosphorylation)
  the complex of cheA + CPS_1621 [aer] group (CPS_1621 [aer], CPS_3929 [aer], CPS_4927 [aer], CPS_1267 [mcp], CPS_1439 [mcp], CPS_2050 [mcp], CPS_3042 [mcp], CPS_3300 [mcp], CPS_3839 [mcp], CPS_4372 [mcp], CPS_4528 [mcp], CPS_4961 [mcp], CPS_4964 [mcp]) + CPS_1527 [cheW]/CPS_1528 [cheW] -> cheY; cheB; cheV (phosphorylation)
  cheB -| CPS_1621 [aer] group (demethylation)
  cheR -> CPS_1621 [aer] group (methylation)
  Colistin (INN)/Polymyxin B (INN) is linked to CPS_0680 [parS] (relation type not given)
  flrA => flrB
  flrB -> flrC (phosphorylation)
  rpoN => flrB
  CPS_4818 [regB] -> CPS_4819 [regA] (phosphorylation)
  CPS_4819 [regA] => CPS_3439 [CYC]; petA; petB; petC; ccoN; ccoO; ccoQ; ccoP; cydA/CPS_3837 [cydA]; cydB/CPS_3838 [cydB]; CPS_1878 [cydX]
  flgM -| fliA

Genes
  phoR (CPS_1209): phosphate regulon sensor protein PhoR [K07636; EC 2.7.13.3]
  phoB (CPS_1208): phosphate regulon response regulator PhoB [K07657]
  CPS_1963: alkaline phosphatase [K01077; EC 3.1.3.1]
  CPS_3932: alkaline phosphatase family protein [K01077; EC 3.1.3.1]
  CPS_3933: alkaline phosphatase family protein [K01077; EC 3.1.3.1]
  CPS_4422: alkaline phosphatase D domain protein [K01113; EC 3.1.3.1]
  CPS_0965: ompA family protein [K02040]
  CPS_1210: putative phosphate ABC transporter, periplasmic phosphate-binding protein [K02040]
  phoQ (CPS_1389): sensor protein PhoQ [K07637; EC 2.7.13.3]
  phoP (CPS_1388): transcriptional regulatory protein PhoP [K07660]
  envZ (CPS_4596): osmolarity sensor protein EnvZ [K07638; EC 2.7.13.3]
  ompR (CPS_4597): transcriptional regulatory protein OmpR [K07659]
  cpxA (CPS_1749): sensor protein CpxA [K07640; EC 2.7.13.3]
  cpxR (CPS_1750): transcriptional regulatory protein CpxR [K07662]
  degP (CPS_4346): serine protease DegP [K04771; EC 3.4.21.107]
  baeS (CPS_3304): sensor histidine kinase BaeS [K07642; EC 2.7.13.3]
  baeR (CPS_3305): DNA-binding response regulator BaeR [K07664]
  CPS_4856: putative cation efflux protein [K07796]
  cusB (CPS_4857): cation efflux system protein CusB [K07798]
  cusA (CPS_4858): cation efflux system protein CusA [K07787]
  CPS_1488: flagellin [K02406]
  CPS_1490: flagellin [K02406]
  fliA (CPS_1519): motility sigma factor FliA [K02405]
  CPS_1092: sodium-driven polar flagellar protein [K02556]
  motA (CPS_1524): chemotaxis MotA protein [K02556]
  torS (CPS_1826): sensor protein TorS [K07647; EC 2.7.13.3]
  torR (CPS_1828): DNA-binding response regulator TorR [K07772]
  CPS_2473: DNA-binding response regulator [K07772]
  torC (CPS_1832): cytochrome c-type protein TorC [K03532]
  torA (CPS_1833): trimethylamine-N-oxide reductase [K07811; EC 1.7.2.3]
  torD (CPS_1834): TorA-specific chaperone [K03533]
  arcA (CPS_4496): aerobic respiration control protein ArcA [K07773]
  CPS_0230: cytochrome oxidase assembly protein [K02259; EC 1.17.99.9]
  dnaA (CPS_0001): chromosomal replication initiator protein DnaA [K02313]
  CPS_3981: sensor histidine kinase [K14980; EC 2.7.13.3]
  CPS_0680: sensor histidine kinase [K18072; EC 2.7.13.3]
  sfcA (CPS_4262): NAD-dependent malic enzyme [K00027; EC 1.1.1.38]
  natA (CPS_0723): ATP-binding transport protein NatA [K09697; EC 7.2.2.4]
  natB (CPS_0724): protein NatB [K09696]
  CPS_1260: putative nitrate/nitrite DNA-binding response regulator [K07684]
  CPS_1406: DNA-binding response regulator [K07684]
  CPS_2969: major facilitator superfamily transporter [K07783]
  CPS_2840: putative rcsF protein [K06080]
  CPS_4117: sensor histidine kinase/response regulator [K07678; EC 2.7.13.3]
  CPS_3271: DNA-binding response regulator [K07689]
  csrA (CPS_1043): carbon storage regulator [K03563]
  CPS_1414: putative beta-lactamase [K01467; EC 3.5.2.6]
  glnD (CPS_1549): protein-P-II uridylyltransferase [K00990; EC 2.7.7.59]
  CPS_3917: Nitrogen regulatory protein P-II [K04751]
  ntrB (CPS_0398): nitrogen regulation protein NR(II) [K07708; EC 2.7.13.3]
  ntrC (CPS_0397): nitrogen regulation protein NR(I) [K07712]
  glnA (CPS_0400): glutamine synthetase, type I [K01915; EC 6.3.1.2]
  CPS_4677: glutamine synthetase family protein [K01915; EC 6.3.1.2]
  CPS_1605: acetyl-CoA acetyltransferase [K00626; EC 2.3.1.9]
  CPS_2626: acetyl-CoA acetyltransferase [K00626; EC 2.3.1.9]
  dctB (CPS_2012): C4-dicarboxylate transport sensor protein [K10125; EC 2.7.13.3]
  dctD (CPS_2013): C4-dicarboxylate transport transcriptional regulatory protein [K10126]
  rpoN (CPS_4543): RNA polymerase sigma-54 factor [K03092]
  CPS_4444: type IV pilin [K02650]
  CPS_4270: sensor histidine kinase [K07711; EC 2.7.13.3]
  CPS_4272: sigma-54 dependent response regulator [K07715]
  CPS_1941: cytochrome b561 family protein [K03620]
  cheR (CPS_1476): chemotaxis protein methyltransferase CheR [K00575; EC 2.1.1.80]
  CPS_1267: methyl-accepting chemotaxis protein [K03406]
  CPS_1439: methyl-accepting chemotaxis protein [K03406]
  CPS_2050: methyl-accepting chemotaxis protein [K03406]
  CPS_3042: methyl-accepting chemotaxis protein [K03406]
  CPS_3300: methyl-accepting chemotaxis protein [K03406]
  CPS_3839: methyl-accepting chemotaxis protein [K03406]
  CPS_4372: methyl-accepting chemotaxis protein [K03406]
  CPS_4528: methyl-accepting chemotaxis protein [K03406]
  CPS_4961: methyl-accepting chemotaxis protein [K03406]
  CPS_4964: methyl-accepting chemotaxis protein [K03406]
  CPS_1621: methyl-accepting chemotaxis protein [K03776]
  CPS_3929: methyl-accepting chemotaxis protein [K03776]
  CPS_4927: methyl-accepting chemotaxis protein/sensory box protein [K03776]
  CPS_1527: cheW-like domain protein [K03408]
  CPS_1528: chemotaxis protein CheW [K03408]
  cheA (CPS_1522): chemotaxis protein CheA [K03407; EC 2.7.13.3]
  cheY (CPS_1520): chemotaxis protein CheY [K03413]
  cheB (CPS_1523): protein-glutamate methylesterase CheB [K03412; EC 3.1.1.61, 3.5.1.44]
  cheV (CPS_1474): chemotaxis protein CheV [K03415]
  CPS_0129: extracellular solute-binding protein, family 7 [K11688]
  CPS_1264: extracellular solute-binding protein, family 7 [K11688]
  CPS_1404: extracellular solute-binding protein, family 7 [K11688]
  CPS_4916: putative C4-dicarboxylate-binding periplasmic protein DctP [K11688]
  CPS_0130: C4-dicarboxylate transporter family protein, DctQ subunit [K11689]
  CPS_1265: C4-dicarboxylate transporter family protein, DctQ subunit [K11689]
  CPS_1403: C4-dicarboxylate transporter family protein, DctQ subunit [K11689]
  CPS_4915: C4-dicarboxylate transporter family protein, DctQ subunit [K11689]
  CPS_0131: C4-dicarboxylate transporter family protein, DctM subunit [K11690]
  CPS_1266: putative C4-dicarboxylate transporter family protein, DctM subunit [K11690]
  CPS_1402: putative C4-dicarboxylate transporter family protein, DctM subunit [K11690]
  CPS_4914: C4-dicarboxylate transporter family protein, DctM subunit [K11690]
  flrA (CPS_1498): flagellar regulatory protein A [K10941]
  flrB (CPS_1499): flagellar regulatory protein B [K10942; EC 2.7.13.3]
  flrC (CPS_1500): flagellar regulatory protein C [K10943]
  CPS_1315: conserved hypothetical protein [K10914]
  CPS_2085: cyclic nucleotide binding protein [K10914]
  glsA (CPS_4729): glutaminase [K01425; EC 3.5.1.2]
  CPS_4818: sensor histidine kinase [K15011; EC 2.7.13.3]
  CPS_4819: DNA-binding response regulator [K15012]
  petA (CPS_4440): ubiquinol-cytochrome c reductase, iron-sulfur subunit [K00411; EC 7.1.1.8]
  petB (CPS_4439): ubiquinol-cytochrome c reductase, cytochrome b [K00412]
  petC (CPS_4438): ubiquinol-cytochrome c reductase, cytochrome c1 [K00413]
  CPS_3439: cytochrome c2 [K08738]
  ccoN (CPS_1995): cytochrome c oxidase, cbb3-type, subunit I [K00404; EC 7.1.1.9]
  ccoO (CPS_1994): cytochrome c oxidase, cbb3-type, subunit II [K00405]
  ccoQ (CPS_1993): cytochrome c oxidase, cbb3-type, CcoQ subunit [K00407]
  ccoP (CPS_1992): cytochrome c oxidase, cbb3-type, subunit III [K00406]
  cydA (CPS_1876): cytochrome d ubiquinol oxidase, subunit I [K00425; EC 7.1.1.7]
  CPS_3837: quinol oxidase, subunit I [K00425; EC 7.1.1.7]
  cydB (CPS_1877): cytochrome d ubiquinol oxidase, subunit II [K00426; EC 7.1.1.7]
  CPS_3838: quinol oxidase, subunit II [K00426; EC 7.1.1.7]
  CPS_1878: conserved hypothetical protein [K00424; EC 7.1.1.7]
  CPS_1839: outer membrane efflux protein [K12340]
  tolC (CPS_4181): outer membrane protein TolC [K12340]
  CPS_0578: polysaccharide biosynthesis/export protein [K01991]
  CPS_3249: polysaccharide biosynthesis/export protein [K01991]
  CPS_3645: polysaccharide biosynthesis/export protein [K01991]
  CPS_5025: polysaccharide biosynthesis/export protein [K01991]
  CPS_0579: phosphotyrosine protein phosphatase [K25307; EC 3.1.3.48]
  CPS_3015: phosphotyrosine protein phosphatase [K25307; EC 3.1.3.48]
  CPS_0580: tyrosine-protein kinase [K16692; EC 2.7.10.3]
  CPS_0244: putative regulatory protein [K07165]
  CPS_2817: putative regulatory protein [K07165]
  CPS_3958: putative regulatory protein [K07165]
  CPS_1882: sensory box sensor histidine kinase/response regulator [K20975; EC 2.7.13.3]
  flgM (CPS_1472): negative regulator of flagellin synthesis FlgM [K02398]
